Organism: Oryza glaberrima
Source: PlantRegMap (part 2 of 12)

Genes with the motif in their promoter, continued:
EPlOGLG00000018290, EPlOGLG00000018294, EPlOGLG00000018300, EPlOGLG00000018325, EPlOGLG00000018330, EPlOGLG00000018344, EPlOGLG00000018377, EPlOGLG00000018427, EPlOGLG00000018444, EPlOGLG00000018451, EPlOGLG00000018454, EPlOGLG00000018459, EPlOGLG00000018472, EPlOGLG00000018473, EPlOGLG00000018475, EPlOGLG00000018477, EPlOGLG00000018480, EPlOGLG00000018481, EPlOGLG00000018482, EPlOGLG00000018485, EPlOGLG00000018491, EPlOGLG00000018492, EPlOGLG00000018494, EPlOGLG00000018495, EPlOGLG00000018496,
EPlOGLG00000018500, EPlOGLG00000018503, EPlOGLG00000018508, EPlOGLG00000018509, EPlOGLG00000018520, EPlOGLG00000018527, EPlOGLG00000018528, EPlOGLG00000018529, EPlOGLG00000018531, EPlOGLG00000018534, EPlOGLG00000018539, EPlOGLG00000018542, EPlOGLG00000018546, EPlOGLG00000018549, EPlOGLG00000018567, EPlOGLG00000018569, EPlOGLG00000018588, EPlOGLG00000018593, EPlOGLG00000018597, EPlOGLG00000018601, EPlOGLG00000018603, EPlOGLG00000018605, EPlOGLG00000018606, EPlOGLG00000018607, EPlOGLG00000018608,
EPlOGLG00000018610, EPlOGLG00000018615, EPlOGLG00000018617, EPlOGLG00000018625, EPlOGLG00000018626, EPlOGLG00000018631, EPlOGLG00000018632, EPlOGLG00000018633, EPlOGLG00000018638, EPlOGLG00000018642, EPlOGLG00000018643, EPlOGLG00000018644, EPlOGLG00000018656, EPlOGLG00000018661, EPlOGLG00000018663, EPlOGLG00000018664, EPlOGLG00000018669, EPlOGLG00000018684, EPlOGLG00000018692, EPlOGLG00000018697, EPlOGLG00000018703, EPlOGLG00000018704, EPlOGLG00000018710, EPlOGLG00000018717, EPlOGLG00000018727,
EPlOGLG00000018740, EPlOGLG00000018743, EPlOGLG00000018745, EPlOGLG00000018759, EPlOGLG00000018793, EPlOGLG00000018795, EPlOGLG00000018796, EPlOGLG00000018797, EPlOGLG00000018801, EPlOGLG00000018813, EPlOGLG00000018814, EPlOGLG00000018817, EPlOGLG00000018830, EPlOGLG00000018834, EPlOGLG00000018838, EPlOGLG00000018839, EPlOGLG00000018842, EPlOGLG00000018848, EPlOGLG00000018856, EPlOGLG00000018862, EPlOGLG00000018865, EPlOGLG00000018866, EPlOGLG00000018867, EPlOGLG00000018868, EPlOGLG00000018869,
EPlOGLG00000018877, EPlOGLG00000018878, EPlOGLG00000018902, EPlOGLG00000018911, EPlOGLG00000018924, EPlOGLG00000018929, EPlOGLG00000018936, EPlOGLG00000018941, EPlOGLG00000018943, EPlOGLG00000018976, EPlOGLG00000018991, EPlOGLG00000019003, EPlOGLG00000019015, EPlOGLG00000019024, EPlOGLG00000019029, EPlOGLG00000019042, EPlOGLG00000019048, EPlOGLG00000019056, EPlOGLG00000019058, EPlOGLG00000019060, EPlOGLG00000019062, EPlOGLG00000019068, EPlOGLG00000019069, EPlOGLG00000019071, EPlOGLG00000019074,
EPlOGLG00000019089, EPlOGLG00000019092, EPlOGLG00000019101, EPlOGLG00000019103, EPlOGLG00000019114, EPlOGLG00000019131, EPlOGLG00000019132, EPlOGLG00000019135, EPlOGLG00000019167, EPlOGLG00000019173, EPlOGLG00000019181, EPlOGLG00000019214, EPlOGLG00000019219, EPlOGLG00000019234, EPlOGLG00000019236, EPlOGLG00000019239, EPlOGLG00000019242, EPlOGLG00000019246, EPlOGLG00000019247, EPlOGLG00000019253, EPlOGLG00000019254, EPlOGLG00000019264, EPlOGLG00000019280, EPlOGLG00000019291, EPlOGLG00000019305,
EPlOGLG00000019306, EPlOGLG00000019339, EPlOGLG00000019357, EPlOGLG00000019365, EPlOGLG00000019370, EPlOGLG00000019372, EPlOGLG00000019374, EPlOGLG00000019377, EPlOGLG00000019378, EPlOGLG00000019382, EPlOGLG00000019384, EPlOGLG00000019385, EPlOGLG00000019390, EPlOGLG00000019398, EPlOGLG00000019405, EPlOGLG00000019412, EPlOGLG00000019426, EPlOGLG00000019453, EPlOGLG00000019454, EPlOGLG00000019458, EPlOGLG00000019472, EPlOGLG00000019480, EPlOGLG00000019487, EPlOGLG00000019497, EPlOGLG00000019505,
EPlOGLG00000019525, EPlOGLG00000019533, EPlOGLG00000019538, EPlOGLG00000019540, EPlOGLG00000019544, EPlOGLG00000019571, EPlOGLG00000019577, EPlOGLG00000019591, EPlOGLG00000019595, EPlOGLG00000019610, EPlOGLG00000019615, EPlOGLG00000019625, EPlOGLG00000019636, EPlOGLG00000019672, EPlOGLG00000019684, EPlOGLG00000019692, EPlOGLG00000019693, EPlOGLG00000019698, EPlOGLG00000019699, EPlOGLG00000019700, EPlOGLG00000019713, EPlOGLG00000019720, EPlOGLG00000019740, EPlOGLG00000019742, EPlOGLG00000019743,
EPlOGLG00000019776, EPlOGLG00000019779, EPlOGLG00000019781, EPlOGLG00000019791, EPlOGLG00000019815, EPlOGLG00000019832, EPlOGLG00000019833, EPlOGLG00000019842, EPlOGLG00000019846, EPlOGLG00000019848, EPlOGLG00000019853, EPlOGLG00000019859, EPlOGLG00000019865, EPlOGLG00000019871, EPlOGLG00000019875, EPlOGLG00000019879, EPlOGLG00000019880, EPlOGLG00000019889, EPlOGLG00000019891, EPlOGLG00000019893, EPlOGLG00000019898, EPlOGLG00000019900, EPlOGLG00000019901, EPlOGLG00000019907, EPlOGLG00000019908,
EPlOGLG00000019909, EPlOGLG00000019916, EPlOGLG00000019918, EPlOGLG00000019925, EPlOGLG00000019932, EPlOGLG00000019936, EPlOGLG00000019939, EPlOGLG00000019944, EPlOGLG00000019949, EPlOGLG00000019953, EPlOGLG00000019955, EPlOGLG00000019956, EPlOGLG00000019959, EPlOGLG00000019962, EPlOGLG00000019965, EPlOGLG00000019966, EPlOGLG00000019967, EPlOGLG00000019968, EPlOGLG00000019973, EPlOGLG00000019976, EPlOGLG00000019977, EPlOGLG00000019980, EPlOGLG00000019984, EPlOGLG00000019993, EPlOGLG00000019994,
EPlOGLG00000019998, EPlOGLG00000019999, EPlOGLG00000020003, EPlOGLG00000020008, EPlOGLG00000020011, EPlOGLG00000020017, EPlOGLG00000020019, EPlOGLG00000020020, EPlOGLG00000020022, EPlOGLG00000020031, EPlOGLG00000020033, EPlOGLG00000020035, EPlOGLG00000020036, EPlOGLG00000020037, EPlOGLG00000020039, EPlOGLG00000020040, EPlOGLG00000020042, EPlOGLG00000020051, EPlOGLG00000020053, EPlOGLG00000020054, EPlOGLG00000020058, EPlOGLG00000020059, EPlOGLG00000020060, EPlOGLG00000020061, EPlOGLG00000020063,
EPlOGLG00000020069, EPlOGLG00000020071, EPlOGLG00000020073, EPlOGLG00000020074, EPlOGLG00000020082, EPlOGLG00000020084, EPlOGLG00000020094, EPlOGLG00000020099, EPlOGLG00000020110, EPlOGLG00000020113, EPlOGLG00000020114, EPlOGLG00000020115, EPlOGLG00000020116, EPlOGLG00000020119, EPlOGLG00000020120, EPlOGLG00000020121, EPlOGLG00000020124, EPlOGLG00000020125, EPlOGLG00000020130, EPlOGLG00000020133, EPlOGLG00000020137, EPlOGLG00000020153, EPlOGLG00000020156, EPlOGLG00000020158, EPlOGLG00000020162,
EPlOGLG00000020167, EPlOGLG00000020168, EPlOGLG00000020169, EPlOGLG00000020174, EPlOGLG00000020188, EPlOGLG00000020189, EPlOGLG00000020190, EPlOGLG00000020192, EPlOGLG00000020194, EPlOGLG00000020195, EPlOGLG00000020197, EPlOGLG00000020199, EPlOGLG00000020203, EPlOGLG00000020205, EPlOGLG00000020210, EPlOGLG00000020217, EPlOGLG00000020221, EPlOGLG00000020223, EPlOGLG00000020224, EPlOGLG00000020226, EPlOGLG00000020229, EPlOGLG00000020231, EPlOGLG00000020232, EPlOGLG00000020233, EPlOGLG00000020235,
EPlOGLG00000020240, EPlOGLG00000020241, EPlOGLG00000020244, EPlOGLG00000020248, EPlOGLG00000020255, EPlOGLG00000020257, EPlOGLG00000020258, EPlOGLG00000020260, EPlOGLG00000020265, EPlOGLG00000020268, EPlOGLG00000020273, EPlOGLG00000020276, EPlOGLG00000020278, EPlOGLG00000020280, EPlOGLG00000020282, EPlOGLG00000020284, EPlOGLG00000020285, EPlOGLG00000020287, EPlOGLG00000020289, EPlOGLG00000020290, EPlOGLG00000020291, EPlOGLG00000020294, EPlOGLG00000020296, EPlOGLG00000020302, EPlOGLG00000020313,
EPlOGLG00000020315, EPlOGLG00000020324, EPlOGLG00000020327, EPlOGLG00000020333, EPlOGLG00000020339, EPlOGLG00000020343, EPlOGLG00000020344, EPlOGLG00000020347, EPlOGLG00000020375, EPlOGLG00000020383, EPlOGLG00000020402, EPlOGLG00000020413, EPlOGLG00000020424, EPlOGLG00000020452, EPlOGLG00000020459, EPlOGLG00000020467, EPlOGLG00000020470, EPlOGLG00000020481, EPlOGLG00000020485, EPlOGLG00000020496, EPlOGLG00000020497, EPlOGLG00000020500, EPlOGLG00000020504, EPlOGLG00000020518, EPlOGLG00000020523,
EPlOGLG00000020525, EPlOGLG00000020549, EPlOGLG00000020563, EPlOGLG00000020573, EPlOGLG00000020597, EPlOGLG00000020609, EPlOGLG00000020610, EPlOGLG00000020638, EPlOGLG00000020645, EPlOGLG00000020648, EPlOGLG00000020655, EPlOGLG00000020665, EPlOGLG00000020689, EPlOGLG00000020708, EPlOGLG00000020730, EPlOGLG00000020760, EPlOGLG00000020831, EPlOGLG00000020835, EPlOGLG00000020837, EPlOGLG00000020841, EPlOGLG00000020874, EPlOGLG00000020937, EPlOGLG00000020942, EPlOGLG00000020943, EPlOGLG00000020955,
EPlOGLG00000020959, EPlOGLG00000020967, EPlOGLG00000020969, EPlOGLG00000020970, EPlOGLG00000020979, EPlOGLG00000020985, EPlOGLG00000020988, EPlOGLG00000020997, EPlOGLG00000021001, EPlOGLG00000021002, EPlOGLG00000021031, EPlOGLG00000021052, EPlOGLG00000021057, EPlOGLG00000021076, EPlOGLG00000021098, EPlOGLG00000021102, EPlOGLG00000021133, EPlOGLG00000021141, EPlOGLG00000021144, EPlOGLG00000021146, EPlOGLG00000021147, EPlOGLG00000021150, EPlOGLG00000021151, EPlOGLG00000021153, EPlOGLG00000021154,
EPlOGLG00000021167, EPlOGLG00000021169, EPlOGLG00000021199, EPlOGLG00000021204, EPlOGLG00000021206, EPlOGLG00000021211, EPlOGLG00000021212, EPlOGLG00000021229, EPlOGLG00000021249, EPlOGLG00000021277, EPlOGLG00000021284, EPlOGLG00000021305, EPlOGLG00000021321, EPlOGLG00000021324, EPlOGLG00000021331, EPlOGLG00000021336, EPlOGLG00000021343, EPlOGLG00000021344, EPlOGLG00000021347, EPlOGLG00000021362, EPlOGLG00000021366, EPlOGLG00000021378, EPlOGLG00000021416, EPlOGLG00000021486, EPlOGLG00000021521,
EPlOGLG00000021549, EPlOGLG00000021561, EPlOGLG00000021567, EPlOGLG00000021594, EPlOGLG00000021596, EPlOGLG00000021599, EPlOGLG00000021630, EPlOGLG00000021659, EPlOGLG00000021688, EPlOGLG00000021705, EPlOGLG00000021707, EPlOGLG00000021714, EPlOGLG00000021764, EPlOGLG00000021784, EPlOGLG00000021786, EPlOGLG00000021788, EPlOGLG00000021812, EPlOGLG00000021826, EPlOGLG00000021899, EPlOGLG00000021903, EPlOGLG00000021919, EPlOGLG00000021946, EPlOGLG00000021964, EPlOGLG00000021971, EPlOGLG00000022016,
EPlOGLG00000022018, EPlOGLG00000022019, EPlOGLG00000022060, EPlOGLG00000022068, EPlOGLG00000022093, EPlOGLG00000022108, EPlOGLG00000022138, EPlOGLG00000022232, EPlOGLG00000022239, EPlOGLG00000022249, EPlOGLG00000022257, EPlOGLG00000022301, EPlOGLG00000022303, EPlOGLG00000022309, EPlOGLG00000022313, EPlOGLG00000022315, EPlOGLG00000022348, EPlOGLG00000022359, EPlOGLG00000022363, EPlOGLG00000022371, EPlOGLG00000022386, EPlOGLG00000022395, EPlOGLG00000022401, EPlOGLG00000022426, EPlOGLG00000022448,
EPlOGLG00000022450, EPlOGLG00000022502, EPlOGLG00000022549, EPlOGLG00000022554, EPlOGLG00000022555, EPlOGLG00000022556, EPlOGLG00000022564, EPlOGLG00000022584, EPlOGLG00000022609, EPlOGLG00000022616, EPlOGLG00000022625, EPlOGLG00000022633, EPlOGLG00000022646, EPlOGLG00000022653, EPlOGLG00000022740, EPlOGLG00000022744, EPlOGLG00000022753, EPlOGLG00000022790, EPlOGLG00000022796, EPlOGLG00000022839, EPlOGLG00000022852, EPlOGLG00000022865, EPlOGLG00000022912, EPlOGLG00000022928, EPlOGLG00000022941,
EPlOGLG00000022951, EPlOGLG00000022959, EPlOGLG00000022977, EPlOGLG00000022985, EPlOGLG00000022993, EPlOGLG00000023000, EPlOGLG00000023032, EPlOGLG00000023045, EPlOGLG00000023055, EPlOGLG00000023067, EPlOGLG00000023087, EPlOGLG00000023104, EPlOGLG00000023108, EPlOGLG00000023123, EPlOGLG00000023131, EPlOGLG00000023140, EPlOGLG00000023176, EPlOGLG00000023218, EPlOGLG00000023332, EPlOGLG00000023418, EPlOGLG00000023438, EPlOGLG00000023444, EPlOGLG00000023446, EPlOGLG00000023457, EPlOGLG00000023476,
EPlOGLG00000023477, EPlOGLG00000023493, EPlOGLG00000023504, EPlOGLG00000023523, EPlOGLG00000023527, EPlOGLG00000023535, EPlOGLG00000023552, EPlOGLG00000023568, EPlOGLG00000023578, EPlOGLG00000023580, EPlOGLG00000023603, EPlOGLG00000023609, EPlOGLG00000023610, EPlOGLG00000023633, EPlOGLG00000023648, EPlOGLG00000023654, EPlOGLG00000023658, EPlOGLG00000023669, EPlOGLG00000023675, EPlOGLG00000023681, EPlOGLG00000023693, EPlOGLG00000023696, EPlOGLG00000023703, EPlOGLG00000023736, EPlOGLG00000023739,
EPlOGLG00000023743, EPlOGLG00000023768, EPlOGLG00000023769, EPlOGLG00000023790, EPlOGLG00000023793, EPlOGLG00000023799, EPlOGLG00000023812, EPlOGLG00000023814, EPlOGLG00000023853, EPlOGLG00000023861, EPlOGLG00000023869, EPlOGLG00000023895, EPlOGLG00000023897, EPlOGLG00000023903, EPlOGLG00000023916, EPlOGLG00000023920, EPlOGLG00000023925, EPlOGLG00000023927, EPlOGLG00000023931, EPlOGLG00000023937, EPlOGLG00000023942, EPlOGLG00000023947, EPlOGLG00000023953, EPlOGLG00000023957, EPlOGLG00000023966,
EPlOGLG00000023967, EPlOGLG00000023970, EPlOGLG00000023971, EPlOGLG00000023975, EPlOGLG00000023990, EPlOGLG00000023995, EPlOGLG00000024001, EPlOGLG00000024003, EPlOGLG00000024007, EPlOGLG00000024010, EPlOGLG00000024019, EPlOGLG00000024020, EPlOGLG00000024046, EPlOGLG00000024068, EPlOGLG00000024089, EPlOGLG00000024091, EPlOGLG00000024122, EPlOGLG00000024159, EPlOGLG00000024163, EPlOGLG00000024164, EPlOGLG00000024179, EPlOGLG00000024181, EPlOGLG00000024200, EPlOGLG00000024201, EPlOGLG00000024253,
EPlOGLG00000024261, EPlOGLG00000024264, EPlOGLG00000024277, EPlOGLG00000024283, EPlOGLG00000024288, EPlOGLG00000024290, EPlOGLG00000024308, EPlOGLG00000024319, EPlOGLG00000024320, EPlOGLG00000024325, EPlOGLG00000024329, EPlOGLG00000024355, EPlOGLG00000024395, EPlOGLG00000024413, EPlOGLG00000024416, EPlOGLG00000024418, EPlOGLG00000024421, EPlOGLG00000024428, EPlOGLG00000024432, EPlOGLG00000024435, EPlOGLG00000024440, EPlOGLG00000024445, EPlOGLG00000024461, EPlOGLG00000024462, EPlOGLG00000024466,
EPlOGLG00000024476, EPlOGLG00000024481, EPlOGLG00000024494, EPlOGLG00000024501, EPlOGLG00000024503, EPlOGLG00000024506, EPlOGLG00000024514, EPlOGLG00000024515, EPlOGLG00000024529, EPlOGLG00000024544, EPlOGLG00000024546, EPlOGLG00000024552, EPlOGLG00000024557, EPlOGLG00000024565, EPlOGLG00000024566, EPlOGLG00000024568, EPlOGLG00000024571, EPlOGLG00000024572, EPlOGLG00000024576, EPlOGLG00000024583, EPlOGLG00000024591, EPlOGLG00000024593, EPlOGLG00000024596, EPlOGLG00000024601, EPlOGLG00000024607,
EPlOGLG00000024609, EPlOGLG00000024614, EPlOGLG00000024616, EPlOGLG00000024618, EPlOGLG00000024619, EPlOGLG00000024620, EPlOGLG00000024654, EPlOGLG00000024701, EPlOGLG00000024705, EPlOGLG00000024725, EPlOGLG00000024742, EPlOGLG00000024778, EPlOGLG00000024801, EPlOGLG00000024840, EPlOGLG00000024847, EPlOGLG00000024848, EPlOGLG00000024858, EPlOGLG00000024866, EPlOGLG00000024872, EPlOGLG00000024873, EPlOGLG00000024917, EPlOGLG00000024921, EPlOGLG00000024947, EPlOGLG00000024954, EPlOGLG00000024955,
EPlOGLG00000024961, EPlOGLG00000024980, EPlOGLG00000024982, EPlOGLG00000024984, EPlOGLG00000025010, EPlOGLG00000025021, EPlOGLG00000025041, EPlOGLG00000025070, EPlOGLG00000025084, EPlOGLG00000025094, EPlOGLG00000025105, EPlOGLG00000025136, EPlOGLG00000025143, EPlOGLG00000025167, EPlOGLG00000025174, EPlOGLG00000025189, EPlOGLG00000025193, EPlOGLG00000025196, EPlOGLG00000025205, EPlOGLG00000025208, EPlOGLG00000025248, EPlOGLG00000025255, EPlOGLG00000025256, EPlOGLG00000025262, EPlOGLG00000025266,
EPlOGLG00000025267, EPlOGLG00000025270, EPlOGLG00000025272, EPlOGLG00000025273, EPlOGLG00000025274, EPlOGLG00000025276, EPlOGLG00000025278, EPlOGLG00000025325, EPlOGLG00000025336, EPlOGLG00000025340, EPlOGLG00000025365, EPlOGLG00000025366, EPlOGLG00000025368, EPlOGLG00000025373, EPlOGLG00000025374, EPlOGLG00000025375, EPlOGLG00000025376, EPlOGLG00000025379, EPlOGLG00000025381, EPlOGLG00000025384, EPlOGLG00000025388, EPlOGLG00000025392, EPlOGLG00000025401, EPlOGLG00000025402, EPlOGLG00000025417,
EPlOGLG00000025425, EPlOGLG00000025429, EPlOGLG00000025430, EPlOGLG00000025432, EPlOGLG00000025435, EPlOGLG00000025440, EPlOGLG00000025441, EPlOGLG00000025442, EPlOGLG00000025447, EPlOGLG00000025449, EPlOGLG00000025451, EPlOGLG00000025452, EPlOGLG00000025454, EPlOGLG00000025457, EPlOGLG00000025464, EPlOGLG00000025467, EPlOGLG00000025468, EPlOGLG00000025469, EPlOGLG00000025471, EPlOGLG00000025475, EPlOGLG00000025477, EPlOGLG00000025480, EPlOGLG00000025481, EPlOGLG00000025482, EPlOGLG00000025484,
EPlOGLG00000025486, EPlOGLG00000025487, EPlOGLG00000025488, EPlOGLG00000025491, EPlOGLG00000025492, EPlOGLG00000025495, EPlOGLG00000025525, EPlOGLG00000025535, EPlOGLG00000025571, EPlOGLG00000025597, EPlOGLG00000025598, EPlOGLG00000025601, EPlOGLG00000025602, EPlOGLG00000025620, EPlOGLG00000025640, EPlOGLG00000025700, EPlOGLG00000025716, EPlOGLG00000025739, EPlOGLG00000025741, EPlOGLG00000025755, EPlOGLG00000025760, EPlOGLG00000025762, EPlOGLG00000025781, EPlOGLG00000025794, EPlOGLG00000025825,
EPlOGLG00000025860, EPlOGLG00000025867, EPlOGLG00000025887, EPlOGLG00000025899, EPlOGLG00000025932, EPlOGLG00000025936, EPlOGLG00000025939, EPlOGLG00000025942, EPlOGLG00000025948, EPlOGLG00000025954, EPlOGLG00000025955, EPlOGLG00000025974, EPlOGLG00000025976, EPlOGLG00000025977, EPlOGLG00000025988, EPlOGLG00000025990, EPlOGLG00000025994, EPlOGLG00000025995, EPlOGLG00000026009, EPlOGLG00000026021, EPlOGLG00000026022, EPlOGLG00000026043, EPlOGLG00000026065, EPlOGLG00000026066, EPlOGLG00000026082,
EPlOGLG00000026103, EPlOGLG00000026111, EPlOGLG00000026115, EPlOGLG00000026194, EPlOGLG00000026241, EPlOGLG00000026259, EPlOGLG00000026305, EPlOGLG00000026307, EPlOGLG00000026308, EPlOGLG00000026311, EPlOGLG00000026318, EPlOGLG00000026319, EPlOGLG00000026328, EPlOGLG00000026342, EPlOGLG00000026349, EPlOGLG00000026350, EPlOGLG00000026369, EPlOGLG00000026424, EPlOGLG00000026440, EPlOGLG00000026454, EPlOGLG00000026503, EPlOGLG00000026508, EPlOGLG00000026521, EPlOGLG00000026533, EPlOGLG00000026540,
EPlOGLG00000026544, EPlOGLG00000026614, EPlOGLG00000026643, EPlOGLG00000026667, EPlOGLG00000026668, EPlOGLG00000026692, EPlOGLG00000026716, EPlOGLG00000026718, EPlOGLG00000026738, EPlOGLG00000026739, EPlOGLG00000026745, EPlOGLG00000026785, EPlOGLG00000026801, EPlOGLG00000026806, EPlOGLG00000026814, EPlOGLG00000026818, EPlOGLG00000026819, EPlOGLG00000026821, EPlOGLG00000026840, EPlOGLG00000026883, EPlOGLG00000026896, EPlOGLG00000026935, EPlOGLG00000026936, EPlOGLG00000026937, EPlOGLG00000026938,
EPlOGLG00000026943, EPlOGLG00000026948, EPlOGLG00000026949, EPlOGLG00000026952, EPlOGLG00000026961, EPlOGLG00000026967, EPlOGLG00000026969, EPlOGLG00000026971, EPlOGLG00000026972, EPlOGLG00000026975, EPlOGLG00000026976, EPlOGLG00000027003, EPlOGLG00000027006, EPlOGLG00000027012, EPlOGLG00000027017, EPlOGLG00000027022, EPlOGLG00000027024, EPlOGLG00000027025, EPlOGLG00000027028, EPlOGLG00000027042, EPlOGLG00000027044, EPlOGLG00000027045, EPlOGLG00000027051, EPlOGLG00000027052, EPlOGLG00000027053,
EPlOGLG00000027054, EPlOGLG00000027055, EPlOGLG00000027057, EPlOGLG00000027059, EPlOGLG00000027062, EPlOGLG00000027063, EPlOGLG00000027065, EPlOGLG00000027067, EPlOGLG00000027069, EPlOGLG00000027070, EPlOGLG00000027071, EPlOGLG00000027075, EPlOGLG00000027080, EPlOGLG00000027081, EPlOGLG00000027082, EPlOGLG00000027091, EPlOGLG00000027094, EPlOGLG00000027109, EPlOGLG00000027127, EPlOGLG00000027134, EPlOGLG00000027150, EPlOGLG00000027184, EPlOGLG00000027186, EPlOGLG00000027220, EPlOGLG00000027266,
EPlOGLG00000027302, EPlOGLG00000027338, EPlOGLG00000027358, EPlOGLG00000027360, EPlOGLG00000027372, EPlOGLG00000027394, EPlOGLG00000027494, EPlOGLG00000027515, EPlOGLG00000027545, EPlOGLG00000027547, EPlOGLG00000027599, EPlOGLG00000027600, EPlOGLG00000027634, EPlOGLG00000027688, EPlOGLG00000027714, EPlOGLG00000027732, EPlOGLG00000027752, EPlOGLG00000027770, EPlOGLG00000027776, EPlOGLG00000027780, EPlOGLG00000027781, EPlOGLG00000027891, EPlOGLG00000027899, EPlOGLG00000027907, EPlOGLG00000027915,
EPlOGLG00000027929, EPlOGLG00000027935, EPlOGLG00000027954, EPlOGLG00000027979, EPlOGLG00000027988, EPlOGLG00000028002, EPlOGLG00000028013, EPlOGLG00000028022, EPlOGLG00000028051, EPlOGLG00000028090, EPlOGLG00000028111, EPlOGLG00000028119, EPlOGLG00000028124, EPlOGLG00000028148, EPlOGLG00000028179, EPlOGLG00000028180, EPlOGLG00000028219, EPlOGLG00000028285, EPlOGLG00000028295, EPlOGLG00000028318, EPlOGLG00000028334, EPlOGLG00000028341, EPlOGLG00000028348, EPlOGLG00000028355, EPlOGLG00000028370,
EPlOGLG00000028374, EPlOGLG00000028377, EPlOGLG00000028399, EPlOGLG00000028409, EPlOGLG00000028423, EPlOGLG00000028439, EPlOGLG00000028442, EPlOGLG00000028452, EPlOGLG00000028482, EPlOGLG00000028563, EPlOGLG00000028566, EPlOGLG00000028581, EPlOGLG00000028607, EPlOGLG00000028608, EPlOGLG00000028624, EPlOGLG00000028630, EPlOGLG00000028637, EPlOGLG00000028642, EPlOGLG00000028645, EPlOGLG00000028647, EPlOGLG00000028650, EPlOGLG00000028652, EPlOGLG00000028653, EPlOGLG00000028655, EPlOGLG00000028684,
EPlOGLG00000028694, EPlOGLG00000028722, EPlOGLG00000028736, EPlOGLG00000028740, EPlOGLG00000028797, EPlOGLG00000028801, EPlOGLG00000028803, EPlOGLG00000028836, EPlOGLG00000028843, EPlOGLG00000028847, EPlOGLG00000028856, EPlOGLG00000028873, EPlOGLG00000028889, EPlOGLG00000028891, EPlOGLG00000028905, EPlOGLG00000028909, EPlOGLG00000028921, EPlOGLG00000028929, EPlOGLG00000028953, EPlOGLG00000028972, EPlOGLG00000028973, EPlOGLG00000028979, EPlOGLG00000028987, EPlOGLG00000029031, EPlOGLG00000029087,
EPlOGLG00000029130, EPlOGLG00000029179, EPlOGLG00000029188, EPlOGLG00000029193, EPlOGLG00000029206, EPlOGLG00000029221, EPlOGLG00000029225, EPlOGLG00000029267, EPlOGLG00000029286, EPlOGLG00000029293, EPlOGLG00000029297, EPlOGLG00000029327, EPlOGLG00000029333, EPlOGLG00000029335, EPlOGLG00000029336, EPlOGLG00000029337, EPlOGLG00000029386, EPlOGLG00000029387, EPlOGLG00000029389, EPlOGLG00000029391, EPlOGLG00000029392, EPlOGLG00000029394, EPlOGLG00000029400, EPlOGLG00000029416, EPlOGLG00000029418,
EPlOGLG00000029422, EPlOGLG00000029423, EPlOGLG00000029424, EPlOGLG00000029425, EPlOGLG00000029426, EPlOGLG00000029427, EPlOGLG00000029428, EPlOGLG00000029429, EPlOGLG00000029430, EPlOGLG00000029435, EPlOGLG00000029438, EPlOGLG00000029441, EPlOGLG00000029464, EPlOGLG00000029465, EPlOGLG00000029488, EPlOGLG00000029503, EPlOGLG00000029515, EPlOGLG00000029517, EPlOGLG00000029539, EPlOGLG00000029541, EPlOGLG00000029553, EPlOGLG00000029556, EPlOGLG00000029570, EPlOGLG00000029572, EPlOGLG00000029579,
EPlOGLG00000029580, EPlOGLG00000029582, EPlOGLG00000029591, EPlOGLG00000029616, EPlOGLG00000029622, EPlOGLG00000029623, EPlOGLG00000029673, EPlOGLG00000029675, EPlOGLG00000029681, EPlOGLG00000029700, EPlOGLG00000029701, EPlOGLG00000029704, EPlOGLG00000029730, EPlOGLG00000029731, EPlOGLG00000029740, EPlOGLG00000029753, EPlOGLG00000029759, EPlOGLG00000029762, EPlOGLG00000029763, EPlOGLG00000029764, EPlOGLG00000029771, EPlOGLG00000029774, EPlOGLG00000029778, EPlOGLG00000029786, EPlOGLG00000029800,
EPlOGLG00000029801, EPlOGLG00000029812, EPlOGLG00000029813, EPlOGLG00000029814, EPlOGLG00000029829, EPlOGLG00000029854, EPlOGLG00000029856, EPlOGLG00000029857, EPlOGLG00000029866, EPlOGLG00000029876, EPlOGLG00000029895, EPlOGLG00000029912, EPlOGLG00000029913, EPlOGLG00000029915, EPlOGLG00000029923, EPlOGLG00000029933, EPlOGLG00000029935, EPlOGLG00000029960, EPlOGLG00000029961, EPlOGLG00000029974, EPlOGLG00000029978, EPlOGLG00000029982, EPlOGLG00000029987, EPlOGLG00000029999, EPlOGLG00000030019,
EPlOGLG00000030028, EPlOGLG00000030039, EPlOGLG00000030042, EPlOGLG00000030050, EPlOGLG00000030054, EPlOGLG00000030083, EPlOGLG00000030084, EPlOGLG00000030085, EPlOGLG00000030099, EPlOGLG00000030105, EPlOGLG00000030119, EPlOGLG00000030122, EPlOGLG00000030133, EPlOGLG00000030136, EPlOGLG00000030152, EPlOGLG00000030153, EPlOGLG00000030162, EPlOGLG00000030175, EPlOGLG00000030176, EPlOGLG00000030180, EPlOGLG00000030186, EPlOGLG00000030194, EPlOGLG00000030203, EPlOGLG00000030215, EPlOGLG00000030220,
EPlOGLG00000030223, EPlOGLG00000030231, EPlOGLG00000030236, EPlOGLG00000030238, EPlOGLG00000030249, EPlOGLG00000030256, EPlOGLG00000030280, EPlOGLG00000030291, EPlOGLG00000030305, EPlOGLG00000030321, EPlOGLG00000030322, EPlOGLG00000030333, EPlOGLG00000030372, EPlOGLG00000030381, EPlOGLG00000030388, EPlOGLG00000030391, EPlOGLG00000030411, EPlOGLG00000030427, EPlOGLG00000030440, EPlOGLG00000030441, EPlOGLG00000030444, EPlOGLG00000030445, EPlOGLG00000030452, EPlOGLG00000030453, EPlOGLG00000030454,
EPlOGLG00000030456, EPlOGLG00000030473, EPlOGLG00000030511, EPlOGLG00000030518, EPlOGLG00000030528, EPlOGLG00000030540, EPlOGLG00000030545, EPlOGLG00000030572, EPlOGLG00000030584, EPlOGLG00000030598, EPlOGLG00000030614, EPlOGLG00000030620, EPlOGLG00000030622, EPlOGLG00000030625, EPlOGLG00000030629, EPlOGLG00000030637, EPlOGLG00000030644, EPlOGLG00000030651, EPlOGLG00000030677, EPlOGLG00000030722, EPlOGLG00000030723, EPlOGLG00000030726, EPlOGLG00000030729, EPlOGLG00000030747, EPlOGLG00000030770,
EPlOGLG00000030791, EPlOGLG00000030793, EPlOGLG00000030799, EPlOGLG00000030806, EPlOGLG00000030808, EPlOGLG00000030811, EPlOGLG00000030818, EPlOGLG00000030819, EPlOGLG00000030823, EPlOGLG00000030834, EPlOGLG00000030843, EPlOGLG00000030857, EPlOGLG00000030895, EPlOGLG00000030912, EPlOGLG00000030943, EPlOGLG00000030994, EPlOGLG00000030995, EPlOGLG00000031021, EPlOGLG00000031029, EPlOGLG00000031033, EPlOGLG00000031049, EPlOGLG00000031050, EPlOGLG00000031053, EPlOGLG00000031062, EPlOGLG00000031079,
EPlOGLG00000031104, EPlOGLG00000031125, EPlOGLG00000031135, EPlOGLG00000031141, EPlOGLG00000031150, EPlOGLG00000031186, EPlOGLG00000031225, EPlOGLG00000031229, EPlOGLG00000031233, EPlOGLG00000031237, EPlOGLG00000031275, EPlOGLG00000031342, EPlOGLG00000031345, EPlOGLG00000031346, EPlOGLG00000031350, EPlOGLG00000031357, EPlOGLG00000031370, EPlOGLG00000031371, EPlOGLG00000031378, EPlOGLG00000031386, EPlOGLG00000031390, EPlOGLG00000031397, EPlOGLG00000031399, EPlOGLG00000031404, EPlOGLG00000031408,
EPlOGLG00000031411, EPlOGLG00000031412, EPlOGLG00000031416, EPlOGLG00000031419, EPlOGLG00000031421, EPlOGLG00000031430, EPlOGLG00000031443, EPlOGLG00000031447, EPlOGLG00000031450, EPlOGLG00000031452, EPlOGLG00000031454, EPlOGLG00000031460, EPlOGLG00000031465, EPlOGLG00000031471, EPlOGLG00000031472, EPlOGLG00000031474, EPlOGLG00000031476, EPlOGLG00000031482, EPlOGLG00000031483, EPlOGLG00000031484, EPlOGLG00000031486, EPlOGLG00000031495, EPlOGLG00000031497, EPlOGLG00000031505, EPlOGLG00000031506,
EPlOGLG00000031507, EPlOGLG00000031512, EPlOGLG00000031519, EPlOGLG00000031528, EPlOGLG00000031533, EPlOGLG00000031546, EPlOGLG00000031550, EPlOGLG00000031551, EPlOGLG00000031569, EPlOGLG00000031572, EPlOGLG00000031574, EPlOGLG00000031576, EPlOGLG00000031580, EPlOGLG00000031582, EPlOGLG00000031583, EPlOGLG00000031586, EPlOGLG00000031587, EPlOGLG00000031590, EPlOGLG00000031610, EPlOGLG00000031641, EPlOGLG00000031653, EPlOGLG00000031654, EPlOGLG00000031662, EPlOGLG00000031673, EPlOGLG00000031678,
EPlOGLG00000031679, EPlOGLG00000031682, EPlOGLG00000031684, EPlOGLG00000031685, EPlOGLG00000031686, EPlOGLG00000031688, EPlOGLG00000031689, EPlOGLG00000031692, EPlOGLG00000031696, EPlOGLG00000031703, EPlOGLG00000031704, EPlOGLG00000031705, EPlOGLG00000031706, EPlOGLG00000031709, EPlOGLG00000031713, EPlOGLG00000031715, EPlOGLG00000031716, EPlOGLG00000031718, EPlOGLG00000031725, EPlOGLG00000031741, EPlOGLG00000031742, EPlOGLG00000031743, EPlOGLG00000031770, EPlOGLG00000031773, EPlOGLG00000031775

Regulon: ORGLA05G0187500 targets
